# Pyrimidine metabolism - Oncorhynchus keta (chum salmon)
KEGG pathway oke00240
Organism: Oncorhynchus keta (chum salmon) (Eukaryotes > Animals > Fishes > other Teleostei)
Genes are placed on KEGG's reference pathway by orthology. The organism may not use every step.
Class: Metabolism > Nucleotide metabolism

Pyrimidine degradation, uracil => beta-alanine, thymine => 3-aminoisobutanoate (module M00046, complete in this genome):
1) Uracil <=> 5,6-Dihydrouracil. 5,6-Dihydrouracil + NADP+ <=> Uracil + NADPH + H+ (R00978, EC 1.3.1.2). Catalysed by dihydropyrimidine dehydrogenase (NADP+): 118361160, dpydb (118402232).
2) 5,6-Dihydrouracil <=> 3-Ureidopropionate. 5,6-Dihydrouracil + H2O <=> 3-Ureidopropionate (R02269, EC 3.5.2.2). Catalysed by dihydropyrimidinase: 118374708.
3) 3-Ureidopropionate => beta-Alanine. 3-Ureidopropionate + H2O <=> beta-Alanine + CO2 + Ammonia (R00905, EC 3.5.1.6). Catalysed by beta-ureidopropionase: upb1 (118358211).
4) New starting compound: Thymine <=> (R)-5,6-Dihydrothymine. (R)-5,6-Dihydrothymine + NADP+ <=> Thymine + NADPH + H+ (R01415, EC 1.3.1.2). Catalysed by dihydropyrimidine dehydrogenase (NADP+): 118361160, dpydb.
5) (R)-5,6-Dihydrothymine <=> (R)-3-Ureidoisobutyrate. (R)-5,6-Dihydrothymine + H2O <=> (R)-3-Ureidoisobutyrate (R03055, EC 3.5.2.2). Catalysed by dihydropyrimidinase: 118374708.
6) (R)-3-Ureidoisobutyrate => (R)-3-Amino-2-methylpropanoate. (R)-3-Ureidoisobutyrate + H2O <=> (R)-3-Amino-2-methylpropanoate + CO2 + Ammonia (R04666, EC 3.5.1.6). Catalysed by beta-ureidopropionase: upb1.

Pyrimidine deoxyribonucleotide biosynthesis, UDP => dTTP (module M00938, complete in this genome):
1) UDP => dUDP. dUDP + Thioredoxin disulfide + H2O <=> Thioredoxin + UDP (R02018, EC 1.17.4.1). Catalysed by ribonucleoside-diphosphate reductase subunit M1: 118390178, 118391243; ribonucleoside-diphosphate reductase subunit M2: 118386682, rrm2b (118397925), 118398808.
2) dUDP <=> dUTP. ATP + dUDP <=> ADP + dUTP (R02331, EC 2.7.4.6). Catalysed by nucleoside-diphosphate kinase: nme3 (118384114), 118374304, nme6 (118383330), 118365219, 118389450, nme2a (118357423), nme7 (118378298), 118381765, nme4 (118384236), 118384464; adenylate/nucleoside-diphosphate kinase: ak9 (118372015).
3) dUTP => dUMP. dUTP + H2O <=> dUMP + Diphosphate (R02100, EC 3.6.1.23). Catalysed by dUTP diphosphatase: dut (118375231), 127918383.
4) dUMP => dTMP. dUMP + 5,10-Methylenetetrahydrofolate <=> Dihydrofolate + dTMP (R02101, EC 2.1.1.45). Catalysed by thymidylate synthase: tyms (118373677).
5) dTMP => dTDP. ATP + dTMP <=> ADP + dTDP (R02094, EC 2.7.4.9). Catalysed by dTMP kinase: dtymk (118380857).
6) dTDP <=> dTTP. ATP + dTDP <=> ADP + dTTP (R02093, EC 2.7.4.6). Catalysed by nucleoside-diphosphate kinase: nme3, 118374304, nme6, 118365219, 118389450, nme2a, nme7, 118381765, nme4, 118384464; adenylate/nucleoside-diphosphate kinase: ak9.

Pyrimidine ribonucleotide biosynthesis, UMP => UDP/UTP,CDP/CTP (module M00052, complete in this genome):
1) UMP <=> UDP. ATP + UMP <=> ADP + UDP (R00158, EC 2.7.4.14). Catalysed by UMP-CMP kinase: 118402359; UMP-CMP kinase 2, mitochondrial: cmpk2 (118368495).
2) UDP <=> UTP. ATP + UDP <=> ADP + UTP (R00156, EC 2.7.4.6). Catalysed by nucleoside-diphosphate kinase: nme3, 118374304, nme6, 118365219, 118389450, nme2a, nme7, 118381765, nme4, 118384464; adenylate/nucleoside-diphosphate kinase: ak9.
3) UTP => CTP. ATP + UTP + Ammonia <=> ADP + Orthophosphate + CTP (R00571, EC 6.3.4.2). Catalysed by CTP synthase: 118398041, 118399484, ctps1b (118367245). Alternatively: ATP + UTP + L-Glutamine + H2O <=> ADP + Orthophosphate + CTP + L-Glutamate (R00573, EC 6.3.4.2). Catalysed by CTP synthase: 118398041, 118399484, ctps1b.
4) CTP <=> CDP. ATP + CDP <=> ADP + CTP (R00570, EC 2.7.4.6). Catalysed by nucleoside-diphosphate kinase: nme3, 118374304, nme6, 118365219, 118389450, nme2a, nme7, 118381765, nme4, 118384464; adenylate/nucleoside-diphosphate kinase: ak9.

Deoxyribonucleotide biosynthesis, ADP/GDP/CDP/UDP => dATP/dGTP/dCTP/dUTP (module M00053, complete in this genome):
1) ADP => dADP. dADP + Thioredoxin disulfide + H2O <=> Thioredoxin + ADP (R02017, EC 1.17.4.1). Catalysed by ribonucleoside-diphosphate reductase subunit M1: 118390178, 118391243; ribonucleoside-diphosphate reductase subunit M2: 118386682, rrm2b, 118398808.
2) dADP => dATP. ATP + dADP <=> ADP + dATP (R01137, EC 2.7.4.6). Catalysed by nucleoside-diphosphate kinase: nme3, 118374304, nme6, 118365219, 118389450, nme2a, nme7, 118381765, nme4, 118384464; adenylate/nucleoside-diphosphate kinase: ak9.
3) New starting compound: GDP => dGDP. dGDP + Thioredoxin disulfide + H2O <=> GDP + Thioredoxin (R02019, EC 1.17.4.1). Catalysed by ribonucleoside-diphosphate reductase subunit M1: 118390178, 118391243; ribonucleoside-diphosphate reductase subunit M2: 118386682, rrm2b, 118398808.
4) dGDP => dGTP. ATP + dGDP <=> ADP + dGTP (R01857, EC 2.7.4.6). Catalysed by nucleoside-diphosphate kinase: nme3, 118374304, nme6, 118365219, 118389450, nme2a, nme7, 118381765, nme4, 118384464; adenylate/nucleoside-diphosphate kinase: ak9.
5) New starting compound: CDP => dCDP. dCDP + Thioredoxin disulfide + H2O <=> Thioredoxin + CDP (R02024, EC 1.17.4.1). Catalysed by ribonucleoside-diphosphate reductase subunit M1: 118390178, 118391243; ribonucleoside-diphosphate reductase subunit M2: 118386682, rrm2b, 118398808.
6) dCDP <=> dCTP. ATP + dCDP <=> ADP + dCTP (R02326, EC 2.7.4.6). Catalysed by nucleoside-diphosphate kinase: nme3, 118374304, nme6, 118365219, 118389450, nme2a, nme7, 118381765, nme4, 118384464; adenylate/nucleoside-diphosphate kinase: ak9.
7) New starting compound: UDP => dUDP. Reaction R02018 (118390178, 118391243, 118386682, rrm2b, 118398808), as in step 1 of module M00938.
8) dUDP <=> dUTP. Reaction R02331 (nme3, 118374304, nme6, 118365219, 118389450, nme2a, nme7, 118381765, nme4, 118384464, ak9), as in step 2 of module M00938.

De novo pyrimidine biosynthesis, glutamine (+ PRPP) => UMP (module M00051, partly present):
1) L-Glutamine => Carbamoyl phosphate. 2 ATP + L-Glutamine + HCO3- + H2O <=> 2 ADP + Orthophosphate + L-Glutamate + Carbamoyl phosphate (R00575, EC 6.3.5.5). Catalysed by carbamoyl-phosphate synthase / aspartate carbamoyltransferase / dihydroorotase: 118386940, cad (118398613).
2) Carbamoyl phosphate => N-Carbamoyl-L-aspartate. Carbamoyl phosphate + L-Aspartate <=> Orthophosphate + N-Carbamoyl-L-aspartate (R01397, EC 2.1.3.2). Catalysed by carbamoyl-phosphate synthase / aspartate carbamoyltransferase / dihydroorotase: 118386940, cad.
3) N-Carbamoyl-L-aspartate <=> (S)-Dihydroorotate. (S)-Dihydroorotate + H2O <=> N-Carbamoyl-L-aspartate (R01993, EC 3.5.2.3). Catalysed by carbamoyl-phosphate synthase / aspartate carbamoyltransferase / dihydroorotase: 118386940, cad.
4) (S)-Dihydroorotate <=> Orotate. (S)-Dihydroorotate + Quinone <=> Orotate + Hydroquinone (R01868, EC 1.3.5.2). Catalysed by dihydroorotate dehydrogenase: 118393786.
5) Orotate + 5-Phospho-alpha-D-ribose 1-diphosphate <=> Orotidine 5'-phosphate. Orotidine 5'-phosphate + Diphosphate <=> Orotate + 5-Phospho-alpha-D-ribose 1-diphosphate (R01870, EC 2.4.2.10). Catalysed by uridine monophosphate synthetase: umps (118385966), 118367139.
6) Orotidine 5'-phosphate => UMP. Orotidine 5'-phosphate <=> UMP + CO2 (R00965, EC 4.1.1.23). Catalysed by uridine monophosphate synthetase: umps, 118367139.

Further reactions:
UMP => Uridine. UMP + H2O <=> Uridine + Orthophosphate (R00963, EC 3.1.3.5). Catalysed by 5'-nucleotidase: 118385212, nt5c2a (118369632), 118362404, 118387119, 118387622, 118396474, 118387149, 118369098, 118398499, 118357954, 118389417, 127910015, 118374556, 118367544; 5'-nucleotidase: nt5e (118386709), 118362300, 118398779.
Uridine => UMP. ATP + Uridine <=> ADP + UMP (R00964, EC 2.7.1.48). Catalysed by uridine kinase: 118385531, 118393540, 118359588, uck1 (118387361), 118386937, 118358837, uck2b (118401774).
Uracil <=> Pseudouridine 5'-phosphate. Uracil + D-Ribose 5-phosphate <=> Pseudouridine 5'-phosphate + H2O (R01055, EC 4.2.1.70). Catalysed by pseudouridylate synthase / pseudouridine kinase: zgc:136858 (118395992).
Uridine => UMP. UTP + Uridine <=> UDP + UMP (R00967). Catalysed by uridine kinase: 118385531, 118393540, 118359588, uck1, 118386937, 118358837, uck2b.
Uridine => UMP. GTP + Uridine <=> GDP + UMP (R00968, EC 2.7.1.48). Catalysed by uridine kinase: 118385531, 118393540, 118359588, uck1, 118386937, 118358837, uck2b.
Uridine => UMP. ITP + Uridine <=> IDP + UMP (R00970). Catalysed by uridine kinase: 118385531, 118393540, 118359588, uck1, 118386937, 118358837, uck2b.
Uridine <=> Uracil. Uridine + Orthophosphate <=> Uracil + alpha-D-Ribose 1-phosphate (R01876, EC 2.4.2.3). Catalysed by uridine phosphorylase: 118385988, upp1 (118373602), 118367124.
Uridine => UMP. dGTP + Uridine <=> dGDP + UMP (R01880). Catalysed by uridine kinase: 118385531, 118393540, 118359588, uck1, 118386937, 118358837, uck2b.
Uridine => UMP. dTTP + Uridine <=> dTDP + UMP (R02097). Catalysed by uridine kinase: 118385531, 118393540, 118359588, uck1, 118386937, 118358837, uck2b.
Uridine => UMP. dCTP + Uridine <=> dCDP + UMP (R02327). Catalysed by uridine kinase: 118385531, 118393540, 118359588, uck1, 118386937, 118358837, uck2b.
Uridine => UMP. dUTP + Uridine <=> dUDP + UMP (R02332). Catalysed by uridine kinase: 118385531, 118393540, 118359588, uck1, 118386937, 118358837, uck2b.
UDP => UMP. UDP + H2O <=> UMP + Orthophosphate (R00155, EC 3.6.1.5, 3.6.1.6). Catalysed by apyrase: 127925608, 127929406, 118364548, 118388784, 118367716, 118400484; ectonucleoside triphosphate diphosphohydrolase 5/6: 118362513, 118387074, 118398416, 118368287, 118401026; soluble calcium-activated nucleotidase 1: cant1a (118371787), cant1b (118381862); ectonucleoside triphosphate diphosphohydrolase 4: 118393177, 118358312.
dUMP => dUDP. ATP + dUMP <=> ADP + dUDP (R02098, EC 2.7.4.9). Catalysed by dTMP kinase: dtymk.
dUMP => Deoxyuridine. dUMP + H2O <=> Deoxyuridine + Orthophosphate (R02102, EC 3.1.3.5, 3.1.3.89). Catalysed by 5'-nucleotidase: 118385212, nt5c2a, 118362404, 118387119, 118387622, 118396474, 118387149, 118369098, 118398499, 118357954, 118389417, 127910015, 118374556, 118367544; 5'-deoxynucleotidase: hddc2 (118386853); 5'-nucleotidase: nt5e, 118362300, 118398779.
Deoxyuridine => dUMP. ATP + Deoxyuridine <=> ADP + dUMP (R02099, EC 2.7.1.21). Catalysed by thymidine kinase: 118393758, 118377767, tk1 (127931947), 118358239.
Deoxyuridine <=> Uracil. Deoxyuridine + Orthophosphate <=> Uracil + 2-Deoxy-D-ribose 1-phosphate (R02484, EC 2.4.2.3, 2.4.2.4). Catalysed by uridine phosphorylase: 118385988, upp1, 118367124; thymidine phosphorylase: 118372474.
dTMP => Thymidine. dTMP + H2O <=> Thymidine + Orthophosphate (R01569, EC 3.1.3.5, 3.1.3.89). Catalysed by 5'-nucleotidase: 118385212, nt5c2a, 118362404, 118387119, 118387622, 118396474, 118387149, 118369098, 118398499, 118357954, 118389417, 127910015, 118374556, 118367544; 5'-deoxynucleotidase: hddc2; 5'-nucleotidase: nt5e, 118362300, 118398779.
Thymidine => dTMP. ATP + Thymidine <=> ADP + dTMP (R01567, EC 2.7.1.21). Catalysed by thymidine kinase: 118393758, 118377767, tk1, 118358239.
Thymidine <=> Thymine + 2-Deoxy-D-ribose 1-phosphate. Thymidine + Orthophosphate <=> Thymine + 2-Deoxy-D-ribose 1-phosphate (R01570, EC 2.4.2.4). Catalysed by thymidine phosphorylase: 118372474.
dTDP => dTMP. dTDP + H2O <=> dTMP + Orthophosphate (R02092, EC 3.6.1.5). Catalysed by apyrase: 127925608, 127929406, 118364548, 118388784, 118367716, 118400484.
dTTP => dTDP. dTTP + H2O <=> dTDP + Orthophosphate (R02095, EC 3.6.1.5). Catalysed by apyrase: 127925608, 127929406, 118364548, 118388784, 118367716, 118400484.
dTTP => dTMP. dTTP + H2O <=> dTMP + Diphosphate (R11323, EC 3.6.1.9, 3.6.1.-). Catalysed by ectonucleotide pyrophosphatase/phosphodiesterase family member 1/3: 118386652, enpp1 (118371908), 118399350; putative bifunctional nucleoside triphosphate pyrophosphatase / methyltransferase: asmtl (118367206).
UTP => UDP. UTP + H2O <=> UDP + Orthophosphate (R00159, EC 3.6.1.5). Catalysed by apyrase: 127925608, 127929406, 118364548, 118388784, 118367716, 118400484.
UTP => UMP. UTP + H2O <=> UMP + Diphosphate (R00662, EC 3.6.1.9, 3.6.1.-). Catalysed by ectonucleotide pyrophosphatase/phosphodiesterase family member 1/3: 118386652, enpp1, 118399350; putative bifunctional nucleoside triphosphate pyrophosphatase / methyltransferase: asmtl.
CTP => CMP. CTP + H2O <=> CMP + Diphosphate (R00515, EC 3.6.1.9, 3.6.1.-). Catalysed by ectonucleotide pyrophosphatase/phosphodiesterase family member 1/3: 118386652, enpp1, 118399350; putative bifunctional nucleoside triphosphate pyrophosphatase / methyltransferase: asmtl.
Cytidine => CMP. ATP + Cytidine <=> ADP + CMP (R00513, EC 2.7.1.48). Catalysed by uridine kinase: 118385531, 118393540, 118359588, uck1, 118386937, 118358837, uck2b.
CMP => Cytidine. CMP + H2O <=> Cytidine + Orthophosphate (R00511, EC 3.1.3.5, 3.1.3.91). Catalysed by 5'-nucleotidase: 118385212, nt5c2a, 118362404, 118387119, 118387622, 118396474, 118387149, 118369098, 118398499, 118357954, 118389417, 127910015, 118374556, 118367544; 5'-nucleotidase: nt5e, 118362300, 118398779; 7-methylguanosine nucleotidase: 118370452, 118377984, nt5c3a (118364469), 118367523, 118364930, 118365257.
Cytidine => CMP. UTP + Cytidine <=> UDP + CMP (R00516). Catalysed by uridine kinase: 118385531, 118393540, 118359588, uck1, 118386937, 118358837, uck2b.
CMP <=> CDP. ATP + CMP <=> ADP + CDP (R00512, EC 2.7.4.14). Catalysed by UMP-CMP kinase: 118402359; UMP-CMP kinase 2, mitochondrial: cmpk2.
CDP => CMP. CDP + H2O <=> CMP + Orthophosphate (R00514, EC 3.6.1.5). Catalysed by apyrase: 127925608, 127929406, 118364548, 118388784, 118367716, 118400484.
dCTP => dCMP. dCTP + H2O <=> dCMP + Diphosphate (R01668, EC 3.6.1.12). Catalysed by dCTP diphosphatase: 118371735, 127907947.
dCMP => dUMP. dCMP + H2O <=> dUMP + Ammonia (R01663, EC 3.5.4.12). Catalysed by dCMP deaminase: 118363021, dctd (118395556).
dCMP => Deoxycytidine. dCMP + H2O <=> Deoxycytidine + Orthophosphate (R01664, EC 3.1.3.5, 3.1.3.89). Catalysed by 5'-nucleotidase: 118385212, nt5c2a, 118362404, 118387119, 118387622, 118396474, 118387149, 118369098, 118398499, 118357954, 118389417, 127910015, 118374556, 118367544; 5'-deoxynucleotidase: hddc2; 5'-nucleotidase: nt5e, 118362300, 118398779.
Deoxycytidine => dCMP. ATP + Deoxycytidine <=> ADP + dCMP (R01666, EC 2.7.1.74). Catalysed by deoxycitidine/deoxyadenosine/deoxyguanosine kinase: dck (118373184), zgc:110540 (118389771).
dCMP <=> dCDP. ATP + dCMP <=> ADP + dCDP (R01665, EC 2.7.4.14). Catalysed by UMP-CMP kinase: 118402359; UMP-CMP kinase 2, mitochondrial: cmpk2.
2'-Deoxy-5-hydroxymethylcytidine-5'-diphosphate => 2'-Deoxy-5-hydroxymethylcytidine-5'-triphosphate. 2'-Deoxy-5-hydroxymethylcytidine-5'-diphosphate + ATP <=> 2'-Deoxy-5-hydroxymethylcytidine-5'-triphosphate + ADP (R00139, EC 2.7.4.6). Catalysed by nucleoside-diphosphate kinase: nme3, 118374304, nme6, 118365219, 118389450, nme2a, nme7, 118381765, nme4, 118384464.
Deoxycytidine => Deoxyuridine. Deoxycytidine + H2O <=> Deoxyuridine + Ammonia (R02485, EC 3.5.4.5). Catalysed by cytidine deaminase: 118359988, 118360760, 118399915, zgc:103586 (118392636).
Cytidine => CMP. GTP + Cytidine <=> GDP + CMP (R00517, EC 2.7.1.48). Catalysed by uridine kinase: 118385531, 118393540, 118359588, uck1, 118386937, 118358837, uck2b.
Cytidine => CMP. dATP + Cytidine <=> dADP + CMP (R01548). Catalysed by uridine kinase: 118385531, 118393540, 118359588, uck1, 118386937, 118358837, uck2b.
Cytidine => Uridine. Cytidine + H2O <=> Uridine + Ammonia (R01878, EC 3.5.4.5). Catalysed by cytidine deaminase: 118359988, 118360760, 118399915, zgc:103586.
Cytidine => CMP. dGTP + Cytidine <=> dGDP + CMP (R02091). Catalysed by uridine kinase: 118385531, 118393540, 118359588, uck1, 118386937, 118358837, uck2b.
Cytidine => CMP. dCTP + Cytidine <=> dCDP + CMP (R02371). Catalysed by uridine kinase: 118385531, 118393540, 118359588, uck1, 118386937, 118358837, uck2b.
Cytidine => CMP. dUTP + Cytidine <=> dUDP + CMP (R02372). Catalysed by uridine kinase: 118385531, 118393540, 118359588, uck1, 118386937, 118358837, uck2b.
CTP => CDP. CTP + H2O <=> CDP + Orthophosphate (R00569, EC 3.6.1.5). Catalysed by apyrase: 127925608, 127929406, 118364548, 118388784, 118367716, 118400484.
P1,P4-Bis(5'-uridyl) tetraphosphate => UTP. P1,P4-Bis(5'-uridyl) tetraphosphate + H2O <=> UTP + UMP (R00969, EC 3.6.1.17). Catalysed by bis(5'-nucleosidyl)-tetraphosphatase: nudt2 (118400544).
Pseudouridine => Pseudouridine 5'-phosphate. ATP + Pseudouridine <=> ADP + Pseudouridine 5'-phosphate (R03315, EC 2.7.1.83). Catalysed by pseudouridylate synthase / pseudouridine kinase: zgc:136858.

Compounds on the reference map, across all species:
UDP; DNA; RNA; CMP; CTP; L-Glutamine; UTP; Urea; beta-Alanine; UMP; Uracil; CDP; 5-Phospho-alpha-D-ribose 1-diphosphate; Carbamoyl phosphate; Thymine; Thymidine; 3-Oxopropanoate; dCMP; Orotate; Uridine; (S)-Dihydroorotate; dTDP; dTMP; dUMP; Cytosine; Malonate; 5,6-Dihydrouracil; N-Carbamoyl-L-aspartate; dCTP; dTTP; dUTP; Cytidine; Deoxyuridine; 2-Deoxy-D-ribose 1-phosphate; dCDP; Barbiturate; Deoxycytidine; 3',5'-Cyclic CMP; 3-Hydroxypropanoate; Orotidine 5'-phosphate; Pseudouridine 5'-phosphate; (R)-3-Amino-2-methylpropanoate; dUDP; 3'-UMP; Carbamate; Pseudouridine; Methylmalonate; 2',3'-Cyclic CMP; 2',3'-Cyclic UMP; 5-Methylcytosine; 3-Ureidopropionate; 5-Hydroxymethyldeoxycytidylate; 5-Methylbarbiturate; 3'-CMP; P1,P4-Bis(5'-uridyl) tetraphosphate; 2'-Deoxy-5-hydroxymethylcytidine-5'-diphosphate; 2'-Deoxy-5-hydroxymethylcytidine-5'-triphosphate; 3-Oxo-3-ureidopropanoate; (Z)-3-Ureidoacrylate peracid; (Z)-3-Peroxyaminoacrylate; Aminoacrylate; Ureidoacrylate; 3-Oxo-3-ureidoisobutyrate; (R)-5,6-Dihydrothymine; (R)-3-Ureidoisobutyrate; 3',5'-Cyclic UMP

Modules complete in this genome:
Pyrimidine degradation, uracil => beta-alanine, thymine => 3-aminoisobutanoate (M00046)
Pyrimidine ribonucleotide biosynthesis, UMP => UDP/UTP,CDP/CTP (M00052)
Deoxyribonucleotide biosynthesis, ADP/GDP/CDP/UDP => dATP/dGTP/dCTP/dUTP (M00053)
Pyrimidine deoxyribonucleotide biosynthesis, UDP => dTTP (M00938)

Related pathways:
Pentose phosphate pathway; Arginine biosynthesis; Alanine, aspartate and glutamate metabolism; Valine, leucine and isoleucine degradation; beta-Alanine metabolism
